Organism: Mus musculus (translated from human by orthology)

Regulation collected from pathway and interaction resources:
Binding partners, no direction known: Bloc1s2 [HINT, HuRI, IntAct; PMID 33961781, 32296183]; Bloc1s6 [HINT, HuRI, IntAct; PMID 33961781, 16189514, 31515488, 32296183]; Cchcr1 [HINT, HuRI, IntAct; PMID 33961781, 25416956, 29892012, 32296183]; Cep55 [HuRI, IntAct; PMID 25416956, 31515488, 32296183]; Cog6 [HuRI, IntAct; PMID 32296183]; Haus1 [HuRI, IntAct; PMID 21516116, 25416956, 32296183]; Hsbp1 [HINT, HuRI, IntAct; PMID 33961781, 16189514, 25416956, 31515488, 32296183]; Ikbip [HuRI, IntAct; PMID 32296183]; Insyn1 [HINT, HuRI, IntAct; PMID 33961781, 32296183]; Mcrs1 [HuRI, IntAct; PMID 16189514, 19060904, 25416956, 31515488, 32296183]; Ndc80 [HuRI, IntAct; PMID 16189514, 25416956, 29892012, 31515488, 32296183]; Nup62 [HINT, HuRI, IntAct; PMID 33961781, 16189514, 21516116, 25416956, 32296183]; Optn [HINT, HuRI, IntAct; PMID 25910212, 26871637, 16189514, 21516116, 25416956, 31515488, 32296183]; Sdcbp [HuRI, IntAct; PMID 25416956, 32296183]; Txlna [HuRI, IntAct; PMID 25416956, 31515488, 32296183]

Target: Washc3
Identifier: Q9CR27
Protein name: WASH complex subunit 3